Organism: Candidatus Nitrosopumilus koreensis AR1. Proteins placed by automatic annotation (unreviewed entries).

Sub-pathway: L-valine from pyruvate
Step 1 of 4: acetolactate synthase (EC 2.2.1.6). Genes: NKOR_06440 (K0B7P7), NKOR_06435 (K0B9M4)
  2 pyruvate + H(+) = (2S)-2-acetolactate + CO2 [RHEA:25249]
Step 2 of 4: ketol-acid reductoisomerase (NADP(+)) (EC 1.1.1.86); ketol-acid reductoisomerase [NAD(P)(+)] (EC 1.1.1.383); ketol-acid reductoisomerase (NAD(+)) (EC 1.1.1.382). Genes: ilvC (NKOR_05430, K0B761)
  (2R)-2,3-dihydroxy-3-methylbutanoate + NADP(+) = (2S)-2-acetolactate + NADPH + H(+) [RHEA:22068]
  (2R,3R)-2,3-dihydroxy-3-methylpentanoate + NADP(+) = (S)-2-ethyl-2-hydroxy-3-oxobutanoate + NADPH + H(+) [RHEA:13493]
  (2R)-2,3-dihydroxy-3-methylbutanoate + NAD(+) = (2S)-2-acetolactate + NADH + H(+) [RHEA:30627]
Step 3 of 4: dihydroxy-acid dehydratase (EC 4.2.1.9). Genes: ilvD (NKOR_04995, K0B7I4)
  (2R)-2,3-dihydroxy-3-methylbutanoate = 3-methyl-2-oxobutanoate + H2O [RHEA:24809]
  (2R,3R)-2,3-dihydroxy-3-methylpentanoate = (S)-3-methyl-2-oxopentanoate + H2O [RHEA:27694]
Step 4 of 4: branched-chain-amino-acid transaminase (EC 2.6.1.42). Genes: ilvE (NKOR_00760, K0B579)
  L-isoleucine + 2-oxoglutarate = (S)-3-methyl-2-oxopentanoate + L-glutamate [RHEA:24801]
  L-valine + 2-oxoglutarate = 3-methyl-2-oxobutanoate + L-glutamate [RHEA:24813]
  L-leucine + 2-oxoglutarate = 4-methyl-2-oxopentanoate + L-glutamate [RHEA:18321]

Pathway: L-valine biosynthesis (amino-acid biosynthesis) in Candidatus Nitrosopumilus koreensis AR1.
